Organism: Methylobacterium currus. Proteins placed by automatic annotation (unreviewed entries).

Sub-pathway: phosphatidylethanolamine from CDP-diacylglycerol
Step 2 of 2: phosphatidylserine decarboxylase (EC 4.1.1.65). Genes: psd (DA075_11935, A0A2R4WJ44)
  a 1,2-diacyl-sn-glycero-3-phospho-L-serine + H(+) = a 1,2-diacyl-sn-glycero-3-phosphoethanolamine + CO2 [RHEA:20828]

Pathway: phosphatidylethanolamine biosynthesis (phospholipid metabolism) in Methylobacterium currus.
